Organism: Pelagicoccus albus. Proteins placed by automatic annotation (unreviewed entries).

Sub-pathway: L-threonine from L-aspartate
Step 1 of 5: aspartate kinase (EC 2.7.2.4). Genes: H5P27_18850 (A0A7X1EA82)
  L-aspartate + ATP = 4-phospho-L-aspartate + ADP [RHEA:23776]
Step 2 of 5: aspartate-semialdehyde dehydrogenase (EC 1.2.1.11). Genes: asd (H5P27_04030, A0A7X1B6D0)
  L-aspartate 4-semialdehyde + phosphate + NADP(+) = 4-phospho-L-aspartate + NADPH + H(+) [RHEA:24284]
Step 4 of 5: homoserine kinase (EC 2.7.1.39). Genes: thrB (H5P27_05535, A0A7X1B4Y9)
  L-homoserine + ATP = O-phospho-L-homoserine + ADP + H(+) [RHEA:13985]
Step 5 of 5: threonine synthase (EC 4.2.3.1). Genes: H5P27_18845 (A0A7X1E9Q9)
  O-phospho-L-homoserine + H2O = L-threonine + phosphate [RHEA:10840]

Not placed at a step:
Other members. Genes: H5P27_18855 (A0A7X1EBS4)

Pathway: L-threonine biosynthesis (amino-acid biosynthesis) in Pelagicoccus albus.
